Organism: Pelolinea submarina. Proteins placed by automatic annotation (unreviewed entries).

Sub-pathway: D-alanine from L-alanine
Step 1 of 1: alanine racemase (EC 5.1.1.1). Genes: DFR64_1081 (A0A347ZSF0)
  L-alanine = D-alanine [RHEA:20249]

Pathway: D-alanine biosynthesis (amino-acid biosynthesis) in Pelolinea submarina.
